Pathway: Nucleotide excision repair - Otolemur garnettii (small-eared galago)
KEGG pathway oga03420
Organism: Otolemur garnettii (small-eared galago) (Eukaryotes > Animals > Mammals > Primates)
Genes are placed on KEGG's reference pathway by orthology. The organism may not use every step.
Class: Genetic Information Processing > Replication and repair

Genes:
  CDK7 (100951646): cyclin-dependent kinase 7 [K02202; EC 2.7.11.22, 2.7.11.23]
  POLE (100946632): DNA polymerase epsilon catalytic subunit A [K02324; EC 2.7.7.7]
  POLE2 (100959441): DNA polymerase epsilon subunit 2 [K02325; EC 2.7.7.7]
  POLE3 (100951739): DNA polymerase epsilon subunit 3 [K02326; EC 2.7.7.7]
  POLD1 (100941209): LOW QUALITY PROTEIN: DNA polymerase delta catalytic subunit [K02327; EC 2.7.7.7]
  POLD2 (100965019): DNA polymerase delta subunit 2 [K02328]
  POLR2A (100967092): DNA-directed RNA polymerase II subunit RPB1 [K03006; EC 2.7.7.6]
  POLR2L (111722467): DNA-directed RNA polymerases I, II, and III subunit RPABC5 [K03007]
  POLR2J (100959449): DNA-directed RNA polymerase II subunit RPB11-a [K03008]
  POLR2K (100962412): DNA-directed RNA polymerases I, II, and III subunit RPABC4 [K03009]
  POLR2B (100965125): DNA-directed RNA polymerase II subunit RPB2 [K03010; EC 2.7.7.6]
  POLR2C (100946840): DNA-directed RNA polymerase II subunit RPB3 [K03011]
  POLR2D (100952987): DNA-directed RNA polymerase II subunit RPB4 [K03012]
  POLR2E (100963507): DNA-directed RNA polymerases I, II, and III subunit RPABC1 [K03013]
  POLR2F (100952142): DNA-directed RNA polymerases I, II, and III subunit RPABC2 [K03014]
  POLR2G (100943594): DNA-directed RNA polymerase II subunit RPB7 [K03015]
  POLR2H (100947856): DNA-directed RNA polymerases I, II, and III subunit RPABC3 isoform X1 [K03016]
  POLR2I (100952011): DNA-directed RNA polymerase II subunit RPB9 [K03017]
  GTF2H1 (100944018): general transcription factor IIH subunit 1 [K03141]
  GTF2H2 (100954172): general transcription factor IIH subunit 2 [K03142]
  GTF2H3 (100942726): general transcription factor IIH subunit 3 isoform X1 [K03143]
  GTF2H4 (100954505): general transcription factor IIH subunit 4 [K03144]
  POLD3 (100960097): DNA polymerase delta subunit 3 isoform X2 [K03504]
  POLD4 (100943060): DNA polymerase delta subunit 4 [K03505]
  POLE4 (100946214): DNA polymerase epsilon subunit 4 [K03506; EC 2.7.7.7]
  RBX1 (100963359): E3 ubiquitin-protein ligase RBX1 [K03868; EC 2.3.2.32]
  PCNA (100957112): proliferating cell nuclear antigen [K04802]
  CCNH (100956776): cyclin-H isoform X1 [K06634]
  RPA1 (100955279): replication protein A 70 kDa DNA-binding subunit isoform X1 [K07466]
  DDB2 (100962402): DNA damage-binding protein 2 [K10140]
  ERCC8 (100952778): DNA excision repair protein ERCC-8 isoform X1 [K10570]
  CUL4A (100942026): cullin-4A isoform X1 [K10609]
  CUL4B (100960712): cullin-4B [K10609]
  DDB1 (100958535): DNA damage-binding protein 1 [K10610]
  RPA2 (100954041): replication protein A 32 kDa subunit [K10739]
  100946474: replication protein A 14 kDa subunit [K10740]
  RPA3 (100964196): replication protein A 14 kDa subunit [K10740]
  RPA4 (111722454): LOW QUALITY PROTEIN: replication protein A 30 kDa subunit [K10741]
  LIG1 (100956886): DNA ligase 1 isoform X2 [K10747; EC 6.5.1.1, 6.5.1.6, 6.5.1.7]
  RFC1 (100965996): replication factor C subunit 1 isoform X1 [K10754]
  RFC4 (100959346): replication factor C subunit 4 [K10755]
  RFC2 (100965737): replication factor C subunit 2 [K10755]
  RFC5 (100945362): replication factor C subunit 5 [K10756]
  RFC3 (100952139): replication factor C subunit 3 [K10756]
  XPC (100960394): DNA repair protein complementing XP-C cells [K10838]
  RAD23B (100940792): UV excision repair protein RAD23 homolog B [K10839]
  RAD23A (100943056): UV excision repair protein RAD23 homolog A [K10839]
  CETN2 (100960118): centrin-2 [K10840]
  ERCC6 (100944365): DNA excision repair protein ERCC-6 [K10841]
  MNAT1 (100966480): CDK-activating kinase assembly factor MAT1 [K10842]
  ERCC3 (100956235): TFIIH basal transcription factor complex helicase XPB subunit [K10843; EC 5.6.2.4]
  ERCC2 (100959067): TFIIH basal transcription factor complex helicase XPD subunit isoform X1 [K10844; EC 5.6.2.3]
  GTF2H5 (100956500): general transcription factor IIH subunit 5 [K10845]
  ERCC5 (100966669): LOW QUALITY PROTEIN: DNA repair protein complementing XP-G cells [K10846]
  XPA (100950172): DNA repair protein complementing XP-A cells isoform X1 [K10847]
  ERCC4 (100945120): DNA repair endonuclease XPF [K10848; EC 3.1.-.-]
  ERCC1 (100964612): DNA excision repair protein ERCC-1 [K10849]
  POLR2M (105886487): DNA-directed RNA polymerase II subunit GRINL1A [K21987]
  UVSSA (100943939): UV-stimulated scaffold protein A isoform X1 [K23720]
